Organism: Canis lupus dingo. Proteins placed by automatic annotation (unreviewed entries).

Sub-pathway: phosphatidylcholine from phosphocholine
Step 1 of 2: choline-phosphate cytidylyltransferase (EC 2.7.7.15). Genes: PCYT1A (A0A8C0JPN3), PCYT1B (A0A8C0JYR3)
  phosphocholine + CTP + H(+) = CDP-choline + diphosphate [RHEA:18997]

Not placed at a step:
Other members. Genes: PEMT (A0A8C0L8Y7)

Pathway: phosphatidylcholine biosynthesis (phospholipid metabolism) in Canis lupus dingo.
